MapMan bin: Coenzyme metabolism > NAD/NADP biosynthesis
Species: Aquilegia oxysepala
Database: MapMan bin assignment (PLAZA 5.0)
Identifier: 7.9
Parent bin: Coenzyme metabolism
Child terms with annotated genes: Coenzyme metabolism > NAD/NADP biosynthesis > de-novo pathway (3); Coenzyme metabolism > NAD/NADP biosynthesis > Preiss-Handler salvage pathway (3); Coenzyme metabolism > NAD/NADP biosynthesis > nicotinamide/nicotinate mononucleotide adenylyltransferase (1); Coenzyme metabolism > NAD/NADP biosynthesis > NAD synthase (2); Coenzyme metabolism > NAD/NADP biosynthesis > NAD kinase (2); Coenzyme metabolism > NAD/NADP biosynthesis > NAD homeostasis (1)

Coenzyme metabolism > NAD/NADP biosynthesis > de-novo pathway (3):
Aqoxy1G00025, Aqoxy7G01736, Aqoxy5G03714

Coenzyme metabolism > NAD/NADP biosynthesis > Preiss-Handler salvage pathway (3):
Aqoxy6G00863, Aqoxy3G00285, Aqoxy6G01280

Coenzyme metabolism > NAD/NADP biosynthesis > nicotinamide/nicotinate mononucleotide adenylyltransferase (1):
Aqoxy4G03118

Coenzyme metabolism > NAD/NADP biosynthesis > NAD synthase (2):
Aqoxy456s001, Aqoxy2G01051

Coenzyme metabolism > NAD/NADP biosynthesis > NAD kinase (2):
Aqoxy2G00231, Aqoxy5G02377

Coenzyme metabolism > NAD/NADP biosynthesis > NAD homeostasis (1):
Aqoxy1G01045
